Organism: Rhizorhabdus dicambivorans Ndbn-20, genome GCF_002355275.1 (Alphaproteobacteria); 33 of 33 orthologous groups of one pathway present.

- RplA, Ribosomal protein L1 (COG0081): CMV14_RS03285 (WP_066968930.1, 231 aa)
- RplB, Ribosomal protein L2 (COG0090): CMV14_RS07990 (WP_066966365.1, 278 aa)
- RplC, Ribosomal protein L3 (COG0087): CMV14_RS07975 (WP_066966559.1, 251 aa)
- RplD, Ribosomal protein L4 (COG0088): CMV14_RS07980 (WP_066966369.1, 208 aa)
- RplE, Ribosomal protein L5 (COG0094): CMV14_RS08035 (WP_066966348.1, 193 aa)
- RplF, Ribosomal protein L6P/L9E (COG0097): CMV14_RS08050 (WP_066966338.1, 177 aa)
- RplI, Ribosomal protein L9 (COG0359): CMV14_RS11420 (WP_066959014.1, 202 aa)
- RplJ, Ribosomal protein L10 (COG0244): CMV14_RS04540 (WP_066959375.1, 171 aa)
- RplK, Ribosomal protein L11 (COG0080): CMV14_RS03290 (WP_066968928.1, 143 aa)
- RplL, Ribosomal protein L7/L12 (COG0222): CMV14_RS04535 (WP_066959377.1, 127 aa)
- RplM, Ribosomal protein L13 (COG0102): CMV14_RS15440 (WP_083216132.1, 159 aa)
- RplN, Ribosomal protein L14 (COG0093): CMV14_RS08025 (WP_011952186.1, 123 aa)
- RplO, Ribosomal protein L15 (COG0200): CMV14_RS08070 (WP_066966329.1, 184 aa)
- RplP, Ribosomal protein L16/L10AE (COG0197): CMV14_RS08010 (WP_066966357.1, 143 aa)
- RplQ, Ribosomal protein L17 (COG0203): CMV14_RS08115 (WP_066966313.1, 140 aa)
- RplR, Ribosomal protein L18 (COG0256): CMV14_RS08055 (WP_066966335.1, 118 aa)
- RplS, Ribosomal protein L19 (COG0335): CMV14_RS02415 (WP_066960331.1, 129 aa)
- RplT, Ribosomal protein L20 (COG0292): CMV14_RS23670 (WP_066968308.1, 125 aa)
- RplU, Ribosomal protein L21 (COG0261): CMV14_RS21470 (WP_066965913.1, 120 aa)
- RplV, Ribosomal protein L22 (COG0091): CMV14_RS08000 (WP_066966363.1, 127 aa)
- RplW, Ribosomal protein L23 (COG0089): CMV14_RS07985 (WP_066966368.1, 104 aa)
- RplX, Ribosomal protein L24 (COG0198): CMV14_RS08030 (WP_066966351.1, 105 aa)
- RplY, Ribosomal protein L25 (general stress protein Ctc) (COG1825): CMV14_RS07870 (WP_066966424.1, 207 aa)
- RpmA, Ribosomal protein L27 (COG0211): CMV14_RS21465 (WP_066965910.1, 89 aa)
- RpmB, Ribosomal protein L28 (COG0227): CMV14_RS21810 (WP_066965755.1, 97 aa)
- RpmC, Ribosomal protein L29 (COG0255): CMV14_RS08015 (WP_011952188.1, 67 aa)
- RpmD, Ribosomal protein L30/L7E (COG1841): CMV14_RS08065 (WP_066966332.1, 60 aa)
- RpmE, Ribosomal protein L31 (COG0254): CMV14_RS13400 (WP_066963493.1, 76 aa)
- RpmF, Ribosomal protein L32 (COG0333): CMV14_RS21645 (WP_066965998.1, 59 aa)
- RpmG, Ribosomal protein L33 (COG0267): CMV14_RS01625 (WP_010125625.1, 55 aa)
- RpmH, Ribosomal protein L34 (COG0230): CMV14_RS06120 (WP_012049799.1, 44 aa)
- RpmI, Ribosomal protein L35 (COG0291): CMV14_RS23675 (WP_066968311.1, 67 aa)
- RpmJ, Ribosomal protein L36 (COG0257): CMV14_RS03105 (WP_003046794.1, 41 aa)

Pathway or system: Ribosome 50S subunit.
